A KEGG organism pathway
Organism: Jeongeupia wiesaeckerbachi (Prokaryotes > Bacteria > Betaproteobacteria > Jeongeupia)
Projected from a reference pathway through KEGG orthologs, so not all of it need apply to this organism.
Only part of this genome's gene assignments is listed here.

[Reactions]
- GTP => 2,5-Diamino-6-(5-phospho-D-ribosylamino)pyrimidin-4(3H)-one. GTP + 4 H2O <=> Formate + 2,5-Diamino-6-(5-phospho-D-ribosylamino)pyrimidin-4(3H)-one + 2 Orthophosphate (R00425, EC 3.5.4.25). Catalysed by GTP cyclohydrolase II: ribA (R0382_002075); 3,4-dihydroxy 2-butanone 4-phosphate synthase / GTP cyclohydrolase II: ribBA (R0382_002694).
- 2,5-Diamino-6-(5-phospho-D-ribosylamino)pyrimidin-4(3H)-one => 5-Amino-6-(5'-phosphoribosylamino)uracil. 2,5-Diamino-6-(5-phospho-D-ribosylamino)pyrimidin-4(3H)-one + H2O <=> 5-Amino-6-(5'-phosphoribosylamino)uracil + Ammonia (R03459, EC 3.5.4.26). Catalysed by diaminohydroxyphosphoribosylaminopyrimidine deaminase / 5-amino-6-(5-phosphoribosylamino)uracil reductase: ribD (R0382_002691).
- 5-Amino-6-(5'-phosphoribosylamino)uracil => 5-Amino-6-(5'-phospho-D-ribitylamino)uracil. 5-Amino-6-(5'-phospho-D-ribitylamino)uracil + NADP+ <=> 5-Amino-6-(5'-phosphoribosylamino)uracil + NADPH + H+ (R03458, EC 1.1.1.193). Catalysed by diaminohydroxyphosphoribosylaminopyrimidine deaminase / 5-amino-6-(5-phosphoribosylamino)uracil reductase: ribD.
- D-Ribulose 5-phosphate => L-3,4-Dihydroxybutan-2-one 4-phosphate. D-Ribulose 5-phosphate <=> L-3,4-Dihydroxybutan-2-one 4-phosphate + Formate (R07281, EC 4.1.99.12). Catalysed by 3,4-dihydroxy 2-butanone 4-phosphate synthase: ribB (R0382_001707); 3,4-dihydroxy 2-butanone 4-phosphate synthase / GTP cyclohydrolase II: ribBA.
- 5-Amino-6-(1-D-ribitylamino)uracil + L-3,4-Dihydroxybutan-2-one 4-phosphate => 6,7-Dimethyl-8-(D-ribityl)lumazine. 5-Amino-6-(1-D-ribitylamino)uracil + L-3,4-Dihydroxybutan-2-one 4-phosphate <=> 6,7-Dimethyl-8-(D-ribityl)lumazine + 2 H2O + Orthophosphate (R04457, EC 2.5.1.78). Catalysed by 6,7-dimethyl-8-ribityllumazine synthase: ribH (R0382_002695).
- Prenol => Dimethylallyl phosphate. Prenol + ATP <=> Dimethylallyl phosphate + ADP (R12897, EC 2.7.1.-). Catalysed by hydroxyethylthiazole kinase: thiM (R0382_000935).

The pathway described above: Riboflavin metabolism - Jeongeupia wiesaeckerbachi
KEGG pathway jwk00740
Class: Metabolism > Metabolism of cofactors and vitamins
